# Brachyspira pilosicoli MEI4046

Carbohydrate-active enzymes of this genome, by CAZy family (locus or protein name [GenBank protein]).
Taxonomy ID: 52584
Lineage: cellular organisms; Bacteria; Pseudomonadati; Spirochaetota; Spirochaetia; Brachyspirales; Brachyspiraceae; Brachyspira
Glycoside Hydrolases (GH) in 25 proteins; GlycosylTransferases (GT) in 42 proteins; Carbohydrate Esterases (CE) in 3 proteins; Carbohydrate-Binding Modules (CBM) in 4 proteins

GH1
  NEI01_07585 [WIH91860.1]
  NEI01_06785 [WIH91706.1]
GH2
  NEI01_01885 [WIH93012.1]
GH3
  NEI01_11490 [WIH92610.1]
  NEI01_11485 [WIH92609.1]
GH4
  NEI01_01725 [WIH92981.1]
  NEI01_06780 [WIH91705.1]
  NEI01_01735 [WIH92983.1]
GH13
  NEI01_00210 [WIH92685.1]
GH19
  NEI01_08660 [WIH92066.1]
GH23
  NEI01_04670 [WIH93552.1]
  NEI01_02275 [WIH93085.1]
  NEI01_01035 [WIH92847.1]
GH23+CBM50+CBM50
  NEI01_00375 [WIH92716.1]
GH29
  NEI01_04255 [WIH93471.1]
GH32
  NEI01_09935 [WIH92310.1]
GH33
  NEI01_10120 [WIH92343.1]
  NEI01_04495 [WIH93517.1]
  NEI01_04490 [WIH93516.1]
GH36
  NEI01_01620 [WIH92960.1]
GH57
  NEI01_07790 [WIH91899.1]
  NEI01_01750 [WIH92986.1]
  NEI01_00765 [WIH92793.1]
GH170
  NEI01_06800 [WIH91709.1]
GHnc
  NEI01_03820 [WIH93387.1]
GT2
  NEI01_03515 [WIH93329.1]
  NEI01_08085 [WIH91955.1]
  NEI01_08460 [WIH92026.1]
  NEI01_08465 [WIH92027.1]
  NEI01_09790 [WIH92284.1]
  NEI01_05765 [WIH91503.1]
  NEI01_04575 [WIH93533.1]
  NEI01_00065 [WIH92656.1]
  NEI01_05770 [WIH91504.1]
  NEI01_04710 [WIH93560.1]
  NEI01_05800 [WIH91509.1]
  NEI01_08470 [WIH92028.1]
  NEI01_01500 [WIH92936.1]
GT2+GT2
  NEI01_05935 [WIH91536.1]
GT4
  NEI01_05425 [WIH93700.1]
  NEI01_08570 [WIH92048.1]
  NEI01_04390 [WIH93496.1]
  NEI01_05435 [WIH93702.1]
GT5
  NEI01_00390 [WIH92719.1]
  NEI01_04565 (GlgA) [WIH93531.1]
GT8
  NEI01_09300 [WIH92190.1]
  NEI01_08995 [WIH92130.1]
GT9
  NEI01_11335 [WIH92579.1]
  NEI01_05430 [WIH93701.1]
  NEI01_00610 [WIH92762.1]
  NEI01_02385 [WIH93107.1]
GT14
  NEI01_00130 [WIH92669.1]
  NEI01_00125 [WIH92668.1]
GT19
  NEI01_10835 (LpxB) [WIH92484.1]
GT28
  NEI01_10040 [WIH92327.1]
  NEI01_03090 [WIH93245.1]
GT30
  NEI01_11250 [WIH92562.1]
GT35
  NEI01_01935 (GlgP) [WIH93022.1]
GT51
  NEI01_04615 (PbpC) [WIH93541.1]
  NEI01_09255 [WIH92181.1]
  NEI01_04075 [WIH93436.1]
GT117
  NEI01_07370 (fragment) [WIH91819.1]
GT119
  NEI01_05910 [WIH91531.1]
  NEI01_03095 [WIH93246.1]
GTnc
  NEI01_08870 [WIH92106.1]
  NEI01_10240 [WIH92367.1]
  NEI01_10995 [WIH92513.1]
CE7
  NEI01_08485 [WIH92031.1]
CE9
  NEI01_02490 (NagA) [WIH93128.1]
CE11
  NEI01_11460 (LpxC) [WIH92604.1]
CBM48
  NEI01_09945 [WIH92312.1]
CBM50+CBM50
  NEI01_05090 [WIH93634.1]
CBM50+CBM50+CBM50+CBM50+CBM50+CBM50+CBM50+CBM50
  NEI01_02635 [WIH93156.1]